AMP biosynthesis via de novo pathway in Pontibacter akesuensis

Class: Purine metabolism. Proteins placed by automatic annotation (unreviewed entries).

Sub-pathway: AMP from IMP
Step 1 of 2: adenylosuccinate synthase (EC 6.3.4.4). Genes: purA (SAMN04487941_2356, A0A1I7IZT1)
  IMP + L-aspartate + GTP = N(6)-(1,2-dicarboxyethyl)-AMP + GDP + phosphate + 2 H(+) [RHEA:15753]
Step 2 of 2: adenylosuccinate lyase (EC 4.3.2.2). Genes: SAMN04487941_3893 (A0A1I7KMF9)
  N(6)-(1,2-dicarboxyethyl)-AMP = fumarate + AMP [RHEA:16853]
  (2S)-2-[5-amino-1-(5-phospho-beta-D-ribosyl)imidazole-4-carboxamido]succinate = 5-amino-1-(5-phospho-beta-D-ribosyl)imidazole-4-carboxamide + fumarate [RHEA:23920]
